# RNA degradation - Avibacterium paragallinarum
KEGG pathway apag03018
Organism: Avibacterium paragallinarum (Prokaryotes > Bacteria > other Gammaproteobacteria > Avibacterium)
The steps and any description are KEGG's general ones. This genome's genes are matched to them by orthology.
Class: Genetic Information Processing > Folding, sorting and degradation

The correct processing, quality control and turnover of cellular RNA molecules are critical to many aspects in the expression of genetic information. In eukaryotes, two major pathways of mRNA decay exist and both pathways are initiated by poly(A) shortening of the mRNA. In the 5' to 3' pathway, this is followed by decapping which then permits the 5' to 3' exonucleolytic degradation of transcripts. In the 3' to 5' pathway, the exosome, a large multisubunit complex, plays a key role. The exosome exists in archaeal cells, too. In bacteria, endoribonuclease E, a key enzyme involved in RNA decay and processing, organizes a protein complex called degradosome. RNase E or R interacts with the phosphate-dependent exoribonuclease polynucleotide phosphorylase, DEAD-box helicases, and additional factors in the RNA-degrading complex.

Genes:
* EIA51_08750: RNA pyrophosphohydrolase [K08311; EC 3.6.1.-]
* EIA51_11125: ribonuclease E [K08300; EC 3.1.26.12]
* rhlB (EIA51_03260): ATP-dependent RNA helicase RhlB [K03732; EC 5.6.2.7]
* eno (EIA51_09630): phosphopyruvate hydratase [K01689; EC 4.2.1.11]
* pnp (EIA51_10270): polyribonucleotide nucleotidyltransferase [K00962; EC 2.7.7.8]
* EIA51_09025: ribonuclease R [K12573; EC 3.1.13.1]
* EIA51_10280: DEAD/DEAH box helicase [K05592; EC 5.6.2.7]
* recQ (EIA51_00370): DNA helicase RecQ [K03654; EC 5.6.2.4]
* rho (EIA51_03255): transcription termination factor Rho [K03628]
* pfkA (EIA51_09080): 6-phosphofructokinase [K00850; EC 2.7.1.11]
* dnaK (EIA51_08185): molecular chaperone DnaK [K04043]
* groL (EIA51_02710): chaperonin GroEL [K04077; EC 5.6.1.7]
* EIA51_04550: RNA chaperone Hfq [K03666]
* pcnB (EIA51_05895): polynucleotide adenylyltransferase PcnB [K00970; EC 2.7.7.19]
